farnesene biosynthesis

Organism: Zea mays NC358
Source: MaizeGDB_E2P2_NC358 E2P2 pathway table (computationally predicted pathway/genome database)

Reaction steps:
1. (2E,6E)-farnesyl diphosphate => (E,E)-α-farnesene + diphosphate (EC 4.2.3.46; RXN-8574)
   no enzyme is linked to this step in the database
2. (2E,6E)-farnesyl diphosphate => (E)-β-farnesene + diphosphate (EC 4.2.3.47; RXN-8422)
   enzyme: beta-farnesene synthase, encoded by Zm00037ab071090, Zm00037ab071100, Zm00037ab378250, Zm00037ab419430
3. (2E,6E)-farnesyl diphosphate => (Z,E)-α-farnesene + diphosphate (EC 4.2.3; RXN-8931)
   no enzyme is linked to this step in the database
   follows step 1

Genes (4): Zm00037ab071090, Zm00037ab071100, Zm00037ab378250, Zm00037ab419430

Identifier: PWY-5725
Pathway class: Generation of Precursor Metabolites and Energy; Sesquiterpenoid Biosynthesis
Linked pathways: (2E,6E)-farnesyl diphosphate -> trans, trans-farnesyl diphosphate biosynthesis
Evidence in the reference record: experimental
References: PMID 15918888

Summary (from the reference record of this pathway):
Farnesenes are a group of closely related sesquiterpenoids and occur as α- and β- isomers. The α-farnesene can exist in four isomeric forms, (E,E)-α-farnesene, (E,Z), (Z,Z), and (Z,E)-α-farnesene, of these, the most abundant one is (E,E)-alpha;-farnesene. (E,E)-α-farnesene is produced by a number of plant tissues in response to herbivory, wounding, pathogen and general defense [PMID 15896363] and it is emitted as an attractant in codling moth and is a sex pheromone in mice [PMID 1798765]. There is also evidence for differential levels of α-farnesene emissions from the flowers of various ecotypes of Arabidopsis, but it is unclear whether this is the E,E or E,Z form of the compound [PMID 15918888]. (E)-β-farnesene is regarded as an alarm pheromone of aphids and wild potato (S. barthaultii) releases this compound from its trichomes as a defense against aphids. This compound can also be detected in the set of volatiles emitted from Arabidopsis flowers [PMID 15918888]. Biosynthesis of (E,E)-α-farnesene has been extensively studied in apples as they result in a serious physiological condition called scald, affecting the commercial aspects of fruit storage and saleability [PMID 14740213]. Accumulation of (E,E)-α-farnesene is in the the epidermal and hypodermal cell layers of fruits, and high levels are reported in the epicuticular coating of scald-susceptible apples during the first weeks of storage [PMID 14740213]. Farnesenes are synthesized via the mevalonate pathway I through trans, trans-farnesyl diphosphate biosynthesis and the final rate limiting enzyme (farnesene synthase) converts (2E,6E)-farnesyl diphosphate into farnesene.
